A KEGG organism pathway
Organism: Phocoena phocoena (harbor porpoise) (Eukaryotes > Animals > Mammals > Artiodactyla)
The steps and any description are KEGG's general ones. This genome's genes are matched to them by orthology.
Only part of this genome's gene assignments is listed here.

## Interactions and regulation (reference wiring, genes placed by orthology)
* Methanearsonous acid inhibits SDHA group (SDHA, SDHB, SDHC, SDHD) and COX4I2 group (COX4I2, COX4I1, COX5A, COX5B, COX6A1, COX6A2, COX6B1, COX6B2, COX7A2, COX7A2L, COX7A1, COX7B2, COX7B, COX7C, COX8C, COX8A, 136136704 [COX7C]).
* Dimethylarsinous acid inhibits SDHA group.
* Cadmium inhibits UQCRFS1 group (UQCRFS1, CYC1, UQCRC1, UQCRC2, UQCRH, UQCRQ, UQCR10, UQCR11).
* Cadmium indirectly represses expression of SOD1.
* DDT indirectly inhibits SOD1.
* Lead inhibits SOD1 and CAT.
* Benzo[a]pyrene activates AHR.
* AHR induces expression of CYP1A1 and CYP1B1.
* 2,3,7,8-Tetrachlorodibenzodioxin activates AHR.
* 2,2',4,4'-Tetrabromodiphenyl ether indirectly induces expression of the complex of NOX4 + CYBA.
* The complex of NOX4 + CYBA activates Superoxide.
* 4-(N-Nitrosomethylamino)-1-(3-pyridyl)-1-butanone indirectly induces expression of the complex of CYBA + NCF1 + NCF2 + NOX1.
* The complex of CYBA + NCF1 + NCF2 + NOX1 activates Superoxide.
* EGF activates EGFR.
* EGFR activates GRB2 and PIK3R1 group (PIK3R1, PIK3R2, PIK3R3, PIK3CB, PIK3CA, PIK3CD).
* GRB2 activates SOS2/SOS1.
* SOS2/SOS1 activates HRAS/KRAS/NRAS.
* HRAS/KRAS/NRAS activates BRAF/RAF1/ARAF and MAPK13 group (MAPK13, MAPK14, MAPK12, MAPK11).
* BRAF/RAF1/ARAF activates MAP2K1/MAP2K2 by phosphorylation.
* MAP2K1/MAP2K2 activates MAPK1/MAPK3 by phosphorylation.
* MAPK1/MAPK3 activates JUN/FOS.
* MAPK13 group activates JUN/FOS.
* PIK3R1 group activates RAC1.
* PIK3R1 group activates Phosphatidylinositol-3,4,5-trisphosphate.
* RAC1 activates the complex of CYBA + NCF1 + NCF2 + NOX1.
* Phosphatidylinositol-3,4,5-trisphosphate inhibits PTEN by dephosphorylation.
* Phosphatidylinositol-3,4,5-trisphosphate activates AKT1/AKT3/AKT2 and PDPK1.
* AKT1/AKT3/AKT2 inhibits FOXO3 and BAD by phosphorylation.
* PDPK1 activates AKT1/AKT3/AKT2 by phosphorylation.
* HGF activates MET.
* MET activates PIK3R1 group and GRB2.
* Benzo[a]pyrene indirectly induces expression of the complex of CYBA + NCF1 + NCF2 + NOX1.
* Reactive oxygen species inhibits PTEN, PTPN1, PTPRJ/PTPN11/136133412 [PTPN11] and KEAP1.
* Reactive oxygen species activates MAP3K5, CHUK/IKBKB/IKBKG, PLD1/PLD2, MAP3K14 and HIF1A.
* MAP3K5 activates MAP2K4/MAP2K7 and MAPK13 group.
* MAP2K4/MAP2K7 activates MAPK9/MAPK10/MAPK8 by phosphorylation.
* MAPK9/MAPK10/MAPK8 activates JUN/FOS.
* PTPN1 inhibits MET by dephosphorylation.
* PTPRJ/PTPN11/136133412 [PTPN11] inhibits SRC and PTK2.
* SRC activates ABL1/ABL2.
* SRC activates PRKCD by phosphorylation.
* PRKCD activates PRKD1/PRKD3/PRKD2 by phosphorylation.
* PRKD1/PRKD3/PRKD2 activates CHUK/IKBKB/IKBKG.
* CHUK/IKBKB/IKBKG phosphorylates NFKBIA.
* ABL1/ABL2 activates PRKD1/PRKD3/PRKD2 by phosphorylation.
* MAP3K14 activates RELA/NFKB1.
* PLD1/PLD2 activates PRKD1/PRKD3/PRKD2.
* KEAP1 inhibits NFE2L2.
* NFE2L2 induces expression of NQO1, HMOX1 and AKR1A1/136118038 [AKR1C3]/136119112 [AKR1C3].
* The complex of HIF1A + ARNT induces expression of VEGFA.

## Genes
* AKR1A1 (136122674): alcohol dehydrogenase (NADP+) [K00002; EC 1.1.1.2]
* 136122269: carbonyl reductase 1 [K00079; EC 1.1.1.184, 1.1.1.189, 1.1.1.197]
* SDHA (136120864): succinate dehydrogenase (ubiquinone) flavoprotein subunit [K00234; EC 1.3.5.1]
* SDHB (136119929): succinate dehydrogenase (ubiquinone) iron-sulfur subunit [K00235; EC 1.3.5.1]
* SDHC (136122937): succinate dehydrogenase (ubiquinone) cytochrome b560 subunit [K00236]
* SDHD (136126303): succinate dehydrogenase (ubiquinone) membrane anchor subunit [K00237]
* NQO1 (136140319): NAD(P)H dehydrogenase (quinone) [K00355; EC 1.6.5.2]
* UQCRFS1 (136141024): ubiquinol-cytochrome c reductase iron-sulfur subunit [K00411; EC 7.1.1.8]
* CYC1 (136137047): ubiquinol-cytochrome c reductase cytochrome c1 subunit [K00413]
* UQCRC1 (136129296): ubiquinol-cytochrome c reductase core subunit 1 [K00414]
* UQCRC2 (136134741): ubiquinol-cytochrome c reductase core subunit 2 [K00415]
* UQCRH (136134110): ubiquinol-cytochrome c reductase subunit 6 [K00416]
* UQCRQ (136121110): ubiquinol-cytochrome c reductase subunit 8 [K00418]
* UQCR10 (136133073): ubiquinol-cytochrome c reductase subunit 9 [K00419]
* UQCR11 (136121245): ubiquinol-cytochrome c reductase subunit 10 [K00420]
* HMOX1 (136130638): heme oxygenase 1 [K00510; EC 1.14.14.18]
* PIK3CB (136121894): phosphatidylinositol-4,5-bisphosphate 3-kinase catalytic subunit alpha/beta/delta [K00922; EC 2.7.1.153]
* PIK3CA (136122218): phosphatidylinositol-4,5-bisphosphate 3-kinase catalytic subunit alpha/beta/delta [K00922; EC 2.7.1.153]
* PIK3CD (136137001): phosphatidylinositol-4,5-bisphosphate 3-kinase catalytic subunit alpha/beta/delta [K00922; EC 2.7.1.153]
* PTEN (136136682): phosphatidylinositol-3,4,5-trisphosphate 3-phosphatase and dual-specificity protein phosphatase PTEN [K01110; EC 3.1.3.16, 3.1.3.48, 3.1.3.67]
* PLD1 (136122919): phospholipase D1/2 [K01115; EC 3.1.4.4]
* PLD2 (136138663): phospholipase D1/2 [K01115; EC 3.1.4.4]
* EPHX1 (136120688): microsomal epoxide hydrolase [K01253; EC 3.3.2.9]
* ATP5PB (136124669): F-type H+-transporting ATPase subunit b [K02127]
* ATP5MC3 (136125609): F-type H+-transporting ATPase subunit c [K02128]
* ATP5MC2 (136130622): F-type H+-transporting ATPase subunit c [K02128]
* ATP5MC1 (136138130): F-type H+-transporting ATPase subunit c [K02128]
* ATP5PF (136122213): F-type H+-transporting ATPase subunit 6 [K02131]
* ATP5F1A (136133169): F-type H+-transporting ATPase subunit alpha [K02132]
* ATP5F1B (136130356): F-type H+-transporting ATPase subunit beta [K02133; EC 7.1.2.2]
* ATP5F1D (136121243): F-type H+-transporting ATPase subunit delta [K02134]
* ATP5F1E (136135216): F-type H+-transporting ATPase subunit epsilon [K02135]
* ATP5F1C (136118111): F-type H+-transporting ATPase subunit gamma [K02136]
* ATP5PO (136122236): F-type H+-transporting ATPase subunit O [K02137]
* 136119006: F-type H+-transporting ATPase subunit d [K02138]
* ATP5PD (136138552): F-type H+-transporting ATPase subunit d [K02138]
* BAD (136126550): Bcl-2-antagonist of cell death [K02158]
* COX4I2 (136135241): cytochrome c oxidase subunit 4 [K02263]
* COX4I1 (136141135): cytochrome c oxidase subunit 4 [K02263]
* COX5A (136119198): cytochrome c oxidase subunit 5a [K02264]
* COX5B (136133806): cytochrome c oxidase subunit 5b [K02265]
* COX6A1 (136133035): cytochrome c oxidase subunit 6a [K02266]
* COX6A2 (136135086): cytochrome c oxidase subunit 6a [K02266]
* COX6B1 (136141274): cytochrome c oxidase subunit 6b [K02267]
* COX6B2 (136141503): cytochrome c oxidase subunit 6b [K02267]
* COX7A2 (136132044): cytochrome c oxidase subunit 7a [K02270]
* COX7A2L (136133772): cytochrome c oxidase subunit 7a [K02270]
* COX7A1 (136141276): cytochrome c oxidase subunit 7a [K02270]
* COX7B2 (136123826): cytochrome c oxidase subunit 7b [K02271]
* COX7B (136142572): cytochrome c oxidase subunit 7b [K02271]
* COX7C (136121083): cytochrome c oxidase subunit 7c [K02272]
* 136136704: cytochrome c oxidase subunit 7c [K02272]
* COX8C (136125398): cytochrome c oxidase subunit 8 [K02273]
* COX8A (136127544): cytochrome c oxidase subunit 8 [K02273]
* NFKB1 (136123425): nuclear factor NF-kappa-B p105 subunit [K02580]
* PIK3R1 (136120986): phosphoinositide-3-kinase regulatory subunit alpha/beta/delta [K02649]
* PIK3R2 (136121133): phosphoinositide-3-kinase regulatory subunit alpha/beta/delta [K02649]
* PIK3R3 (136139988): phosphoinositide-3-kinase regulatory subunit alpha/beta/delta [K02649]
* HRAS (136127647): GTPase HRas [K02833]
* SOS2 (136118126): son of sevenless [K03099]
* SOS1 (136133713): son of sevenless [K03099]
* CAT (136127601): catalase [K03781; EC 1.11.1.6]
* NDUFS1 (136125309): NADH dehydrogenase (ubiquinone) Fe-S protein 1 [K03934; EC 7.1.1.2]
* NDUFS2 (136120991): NADH dehydrogenase (ubiquinone) Fe-S protein 2 [K03935; EC 7.1.1.2]
* NDUFS3 (136126603): NADH dehydrogenase (ubiquinone) Fe-S protein 3 [K03936; EC 7.1.1.2]
* NDUFS4 (136120958): NADH dehydrogenase (ubiquinone) Fe-S protein 4 [K03937]
* NDUFS5 (136138292): NADH dehydrogenase (ubiquinone) Fe-S protein 5 [K03938]
* NDUFS6 (136121376): NADH dehydrogenase (ubiquinone) Fe-S protein 6 [K03939]
* NDUFS7 (136120987): NADH dehydrogenase (ubiquinone) Fe-S protein 7 [K03940; EC 7.1.1.2]
* NDUFS8 (136126834): NADH dehydrogenase (ubiquinone) Fe-S protein 8 [K03941; EC 7.1.1.2]
* NDUFV1 (136126377): NADH dehydrogenase (ubiquinone) flavoprotein 1 [K03942; EC 7.1.1.2]
* NDUFV2 (136132704): NADH dehydrogenase (ubiquinone) flavoprotein 2 [K03943; EC 7.1.1.2]
* NDUFV3 (136122736): NADH dehydrogenase (ubiquinone) flavoprotein 3 [K03944]
* NDUFA1 (136142883): NADH dehydrogenase (ubiquinone) 1 alpha subcomplex subunit 1 [K03945]
* NDUFA2 (136120548): NADH dehydrogenase (ubiquinone) 1 alpha subcomplex subunit 2 [K03946]
* NDUFA3 (136140800): NADH dehydrogenase (ubiquinone) 1 alpha subcomplex subunit 3 [K03947]
* COXFA4 (136128192): NADH dehydrogenase (ubiquinone) 1 alpha subcomplex subunit 4 [K03948]
* COXFA4L2 (136131208): NADH dehydrogenase (ubiquinone) 1 alpha subcomplex subunit 4 [K03948]
* 136141319: NADH dehydrogenase (ubiquinone) 1 alpha subcomplex subunit 4 [K03948]
* 136126055: NADH dehydrogenase (ubiquinone) 1 alpha subcomplex subunit 5 [K03949]
* NDUFA5 (136128229): NADH dehydrogenase (ubiquinone) 1 alpha subcomplex subunit 5 [K03949]
* NDUFA6 (136130924): NADH dehydrogenase (ubiquinone) 1 alpha subcomplex subunit 6 [K03950]
* NDUFA7 (136121528): NADH dehydrogenase (ubiquinone) 1 alpha subcomplex subunit 7 [K03951]
* NDUFA8 (136124561): NADH dehydrogenase (ubiquinone) 1 alpha subcomplex subunit 8 [K03952]
* NDUFA9 (136130625): NADH dehydrogenase (ubiquinone) 1 alpha subcomplex subunit 9 [K03953]
* NDUFA10 (136125608): NADH dehydrogenase (ubiquinone) 1 alpha subcomplex subunit 10 [K03954]
* NDUFAB1 (136134914): NADH dehydrogenase (ubiquinone) 1 alpha/beta subcomplex 1, acyl-carrier protein [K03955]
* NDUFA11 (136121153): NADH dehydrogenase (ubiquinone) 1 alpha subcomplex subunit 11 [K03956]
* NDUFB1 (136117978): NADH dehydrogenase (ubiquinone) 1 beta subcomplex subunit 1 [K03957]
* 136132239: NADH dehydrogenase (ubiquinone) 1 beta subcomplex subunit 1 [K03957]
* 136119272: NADH dehydrogenase (ubiquinone) 1 beta subcomplex subunit 2 [K03958]
* NDUFB2 (136128377): NADH dehydrogenase (ubiquinone) 1 beta subcomplex subunit 2 [K03958]
* NDUFB3 (136126063): NADH dehydrogenase (ubiquinone) 1 beta subcomplex subunit 3 [K03959]
* NDUFB4 (136122712): NADH dehydrogenase (ubiquinone) 1 beta subcomplex subunit 4 [K03960]
* NDUFB5 (136122382): NADH dehydrogenase (ubiquinone) 1 beta subcomplex subunit 5 [K03961]
* NDUFB6 (136124504): NADH dehydrogenase (ubiquinone) 1 beta subcomplex subunit 6 [K03962]
* NDUFB7 (136121249): NADH dehydrogenase (ubiquinone) 1 beta subcomplex subunit 7 [K03963]
* NDUFB8 (136136234): NADH dehydrogenase (ubiquinone) 1 beta subcomplex subunit 8 [K03964]
* NDUFB9 (136137113): NADH dehydrogenase (ubiquinone) 1 beta subcomplex subunit 9 [K03965]
* NDUFB10 (136134484): NADH dehydrogenase (ubiquinone) 1 beta subcomplex subunit 10 [K03966]
* NDUFC1 (136123813): NADH dehydrogenase (ubiquinone) 1 subunit C1 [K03967]
* NDUFC2 (136126848): NADH dehydrogenase (ubiquinone) 1 subunit C2 [K03968]
* 136118038: aldo-keto reductase family 1 member C3 [K04119; EC 1.1.1.51, 1.1.1.188, 1.1.1.213, 1.1.1.357]
* 136119112: aldo-keto reductase family 1 member C3 [K04119; EC 1.1.1.51, 1.1.1.188, 1.1.1.213, 1.1.1.357]
* EGF (136123312): (RefSeq) pro-epidermal growth factor isoform X1 [K04357]
* EGFR (136127833): epidermal growth factor receptor [K04361; EC 2.7.10.1]
* GRB2 (136138086): growth factor receptor-bound protein 2 [K04364]
* BRAF (136128398): B-Raf proto-oncogene serine/threonine-protein kinase [K04365; EC 2.7.11.1]
* RAF1 (136129277): RAF proto-oncogene serine/threonine-protein kinase [K04366; EC 2.7.11.1]
* MAP2K1 (136118026): mitogen-activated protein kinase kinase 1 [K04368; EC 2.7.12.2]
* MAP2K2 (136120576): mitogen-activated protein kinase kinase 2 [K04369; EC 2.7.12.2]
* MAPK1 (136133325): mitogen-activated protein kinase 1/3 [K04371; EC 2.7.11.24]
* MAPK3 (136134400): mitogen-activated protein kinase 1/3 [K04371; EC 2.7.11.24]
* FOS (136117901): proto-oncogene protein c-fos [K04379]
* RAC1 (136135112): Ras-related C3 botulinum toxin substrate 1 [K04392]
* MAP3K5 (136132246): mitogen-activated protein kinase kinase kinase 5 [K04426; EC 2.7.11.25]
* MAP2K4 (136138072): mitogen-activated protein kinase kinase 4 [K04430; EC 2.7.12.2]
* MAP2K7 (136121677): mitogen-activated protein kinase kinase 7 [K04431; EC 2.7.12.2]
* MAPK9 (136120654): mitogen-activated protein kinase 8/9/10 (c-Jun N-terminal kinase) [K04440; EC 2.7.11.24]
* MAPK10 (136123458): mitogen-activated protein kinase 8/9/10 (c-Jun N-terminal kinase) [K04440; EC 2.7.11.24]
* MAPK8 (136136253): mitogen-activated protein kinase 8/9/10 (c-Jun N-terminal kinase) [K04440; EC 2.7.11.24]
* MAPK13 (136129974): p38 MAP kinase [K04441; EC 2.7.11.24]
* MAPK14 (136129975): p38 MAP kinase [K04441; EC 2.7.11.24]
* MAPK12 (136131549): p38 MAP kinase [K04441; EC 2.7.11.24]
* MAPK11 (136131550): p38 MAP kinase [K04441; EC 2.7.11.24]
* JUN (136124869): transcription factor AP-1 [K04448]
* AKT1 (136118632): RAC serine/threonine-protein kinase [K04456; EC 2.7.11.1]
* AKT3 (136136354): RAC serine/threonine-protein kinase [K04456; EC 2.7.11.1]
* AKT2 (136141045): RAC serine/threonine-protein kinase [K04456; EC 2.7.11.1]
* MAP3K14 (136138687): mitogen-activated protein kinase kinase kinase 14 [K04466; EC 2.7.11.25]
* CHUK (136136679): inhibitor of nuclear factor kappa-B kinase subunit alpha [K04467; EC 2.7.11.10]
* SOD2 (136132214): superoxide dismutase, Fe-Mn family [K04564; EC 1.15.1.1]
* SOD1 (136122800): superoxide dismutase, Cu-Zn family [K04565; EC 1.15.1.1]
* NFKBIA (136117989): NF-kappa-B inhibitor alpha [K04734]
* RELA (136127446): transcription factor p65 [K04735]
* MET (136128057): proto-oncogene tyrosine-protein kinase Met [K05099; EC 2.7.10.1]
* VEGFA (136128819): (RefSeq) vascular endothelial growth factor A, long form isoform X1 [K05448]
* HGF (136128547): (RefSeq) hepatocyte growth factor isoform X1 [K05460]
* NFE2L2 (136125341): nuclear factor erythroid 2-related factor 2 [K05638]
* PTPN1 (136134673): tyrosine-protein phosphatase non-receptor type 1 [K05696; EC 3.1.3.48]
* PTPRJ (136127009): receptor-type tyrosine-protein phosphatase eta [K05698; EC 3.1.3.48]
* SRC (136134900): tyrosine-protein kinase Src [K05704; EC 2.7.10.2]
* PTK2 (136137121): focal adhesion kinase 1 [K05725; EC 2.7.10.2]
* VDAC1 (136120933): voltage-dependent anion channel protein 1 [K05862]
* SLC25A31 (136123398): solute carrier family 25 (mitochondrial adenine nucleotide translocator), member 4/5/6/31 [K05863]
* SLC25A4 (136141682): solute carrier family 25 (mitochondrial adenine nucleotide translocator), member 4/5/6/31 [K05863]
* SLC25A5 (136142363): solute carrier family 25 (mitochondrial adenine nucleotide translocator), member 4/5/6/31 [K05863]
* SLC25A6 (136142756): solute carrier family 25 (mitochondrial adenine nucleotide translocator), member 4/5/6/31 [K05863]
* PRKCD (136129854): novel protein kinase C delta type [K06068; EC 2.7.11.13]
* PRKD1 (136117949): protein kinase D [K06070; EC 2.7.11.13]
* PRKD3 (136134205): protein kinase D [K06070; EC 2.7.11.13]
* PRKD2 (136140422): protein kinase D [K06070; EC 2.7.11.13]
* PDPK1 (136134652): 3-phosphoinositide dependent protein kinase-1 [K06276; EC 2.7.11.1]
* ABL1 (136124131): abelson tyrosine-protein kinase 1 [K06619; EC 2.7.10.2]
* IKBKB (136141826): inhibitor of nuclear factor kappa-B kinase subunit beta [K07209; EC 2.7.11.10]
* IKBKG (136142403): inhibitor of nuclear factor kappa-B kinase subunit gamma [K07210]
* PTPN11 (136132637): tyrosine-protein phosphatase non-receptor type 11 [K07293; EC 3.1.3.48]
* 136133412: tyrosine-protein phosphatase non-receptor type 11 [K07293; EC 3.1.3.48]
* CYP1A1 (136142281): cytochrome P450 1A1 isoform X1 [K07408; EC 1.14.14.1]
* 136117874: cytochrome P450 1A2 [K07409; EC 1.14.14.1]
* CYP1B1 (136133942): cytochrome P450 1B1 [K07410; EC 1.14.14.1]
* CYP2E1 (136136360): cytochrome P450 2E1 [K07415; EC 1.14.14.-]
* AS3MT (136136389): arsenite methyltransferase [K07755; EC 2.1.1.137]
* KRAS (136130334): GTPase KRas [K07827]
* NRAS (136125894): GTPase NRas [K07828]
* NOX1 (136142484): NADPH oxidase 1 [K08008]
* CYBA (136141518): cytochrome b-245, alpha polypeptide [K08009]
* NCF2 (136125692): neutrophil cytosolic factor 2 [K08010]
* NCF1 (136135686): neutrophil cytosolic factor 1 [K08011]
* HIF1A (136117888): hypoxia-inducible factor 1 alpha [K08268]
* EPHX2 (136124604): soluble epoxide hydrolase / lipid-phosphate phosphatase [K08726; EC 3.3.2.10, 3.1.3.76]
* ARAF (136142657): A-Raf proto-oncogene serine/threonine-protein kinase [K08845; EC 2.7.11.1]
* ABL2 (136119738): abelson tyrosine-protein kinase 2 [K08887; EC 2.7.10.2]
* AHR (136128577): aryl hydrocarbon receptor [K09093]
* ARNT (136128860): aryl hydrocarbon receptor nuclear translocator [K09097]
* FOXO3 (136131793): forkhead box protein O3 [K09408]
* PPIF (136135924): peptidyl-prolyl isomerase F (cyclophilin D) [K09565; EC 5.2.1.8]
* KEAP1 (136120577): kelch-like protein 19 [K10456]
* NDUFB11 (136142668): NADH dehydrogenase (ubiquinone) 1 beta subcomplex subunit 11 [K11351]
* NDUFA12 (136130602): NADH dehydrogenase (ubiquinone) 1 alpha subcomplex subunit 12 [K11352]
* NDUFA13 (136120766): NADH dehydrogenase (ubiquinone) 1 alpha subcomplex subunit 13 [K11353]
* LPO (136138652): lactoperoxidase [K12550; EC 1.11.1.7]
* SLC26A1 (136123297): solute carrier family 26 (sulfate anion transporter), member 1 [K14700]
* SLC26A2 (136120293): solute carrier family 26 (sulfate anion transporter), member 2 [K14701]
* SLC26A6 (136129227): solute carrier family 26 (sulfate anion transporter), member 6 [K14704]
* SLC26A9 (136126779): solute carrier family 26 (sulfate anion transporter), member 9 [K14706]
* VDAC2 (136136173): voltage-dependent anion channel protein 2 [K15040]
* VDAC3 (136141850): voltage-dependent anion channel protein 3 [K15041]
* NOX4 (136127655): NADPH oxidase 4 [K21423; EC 1.6.3.-]
* EPHX3 (136121387): epoxide hydrolase 3 [K22368; EC 3.3.2.10]
* EPHX4 (136129971): epoxide hydrolase 4 [K22369; EC 3.3.-.-]

Name of this pathway: Chemical carcinogenesis - reactive oxygen species - Phocoena phocoena (harbor porpoise)
KEGG pathway pphc05208
Class: Human Diseases > Cancer: overview

It is well established that cancer is a multi-step process which involves initiation, promotion and progression. Chemical carcinogens can alter any of these processes to induce their carcinogenic effects. In the majority of instances, chemical carcinogens, directly or after xenobiotic metabolism, induce DNA damage and act in a 'genotoxic' manner. There is, however, a group of carcinogens that induce cancer via nongenotoxic mechanisms. The biochemical modes of action for nongenotoxic carcinogens are diverse, one example of which is induction of oxidative stress. Trace metals and organic xenobiotics are typical classes of environmental pollutants with prooxidant effects. Trace metals generate reactive oxygen species (ROS) depending on their ability to lose electrons and catalyze Haber Weiss and Fenton reactions. ROS are also generated due to induction of various cytochrome P450 isoenzymes during detoxification of chemical carcinogens. Increased ROS generation often has been linked to DNA damage that can lead to mutations and may, therefore, play an important role in the initiation and progression of multistage carcinogenesis. Besides causing DNA damage, ROS further induce multiple intracellular signaling pathways, notably NF-kappa B, JNK/SAPK/p38, as well as Erk/MAPK. These signaling routes can lead to transcriptional induction of target genes that could promote proliferation or confer apoptosis resistance to exposed cells.
